MapMan bin: Cell cycle organisation > mitosis and meiosis > meiotic recombination > DNA strand exchange > RPA presynaptic filament assembly factor complex > component RPA1
Species: Populus trichocarpa
Database: MapMan bin assignment (PLAZA 5.0)
Identifier: 13.3.5.4.4.1
Parent bin: Cell cycle organisation > mitosis and meiosis > meiotic recombination > DNA strand exchange > RPA presynaptic filament assembly factor complex

Genes assigned to this bin (3):
- LOC18105740 (replication protein A 70 kDa DNA-binding subunit B)
- LOC7491902 (replication protein A 70 kDa DNA-binding subunit E)
- LOC18107702 (replication protein A 70 kDa DNA-binding subunit A)
